Organism: Corynebacterium anserum. Proteins placed by automatic annotation (unreviewed entries).

Sub-pathway: nicotinate D-ribonucleotide from nicotinate
Step 1 of 1: nicotinate phosphoribosyltransferase (EC 6.3.4.21). Genes: GP473_02340 (A0A7G7YMF2)
  5-phospho-alpha-D-ribose 1-diphosphate + nicotinate + ATP + H2O = nicotinate beta-D-ribonucleotide + ADP + phosphate + diphosphate [RHEA:36163]

Sub-pathway: quinolinate from iminoaspartate
Step 1 of 1: quinolinate synthase (EC 2.5.1.72). Genes: nadA (GP473_03620, A0A7G7YN17)
  iminosuccinate + dihydroxyacetone phosphate = quinolinate + phosphate + 2 H2O + H(+) [RHEA:25888]

Sub-pathway: nicotinate D-ribonucleotide from quinolinate
Step 1 of 1: nicotinate-nucleotide diphosphorylase (carboxylating) (EC 2.4.2.19). Genes: nadC (GP473_03625, A0A7G7YN18)
  nicotinate beta-D-ribonucleotide + CO2 + diphosphate = quinolinate + 5-phospho-alpha-D-ribose 1-diphosphate + 2 H(+) [RHEA:12733]

Sub-pathway: deamido-NAD(+) from nicotinate D-ribonucleotide
Step 1 of 1: nicotinate-nucleotide adenylyltransferase (EC 2.7.7.18). Genes: nadD (GP473_02745, A0A7G7YML6)
  nicotinate beta-D-ribonucleotide + ATP + H(+) = deamido-NAD(+) + diphosphate [RHEA:22860]

Sub-pathway: NAD(+) from deamido-NAD(+) (ammonia route)
Step 1 of 1: NAD(+) synthase (EC 6.3.1.5). Genes: nadE (GP473_02280, A0A7G7YME1)
  deamido-NAD(+) + NH4(+) + ATP = AMP + diphosphate + NAD(+) + H(+) [RHEA:21188]

Pathway: NAD(+) biosynthesis (cofactor biosynthesis) in Corynebacterium anserum.
